L-histidine biosynthesis in Anaeromicropila populeti

Class: Amino-acid biosynthesis. Proteins placed by automatic annotation (unreviewed entries).

Sub-pathway: L-histidine from 5-phospho-alpha-D-ribose 1-diphosphate
Step 1 of 9: ATP phosphoribosyltransferase (EC 2.4.2.17). Genes: hisG (SAMN05661086_02883, A0A1I6KYZ0)
  1-(5-phospho-beta-D-ribosyl)-ATP + diphosphate = 5-phospho-alpha-D-ribose 1-diphosphate + ATP [RHEA:18473]
Step 3 of 9: phosphoribosyl-AMP cyclohydrolase (EC 3.5.4.19); phosphoribosyl-ATP diphosphatase (EC 3.6.1.31). Genes: hisI (SAMN05661086_02887, A0A1I6KY35)
  1-(5-phospho-beta-D-ribosyl)-5'-AMP + H2O = 1-(5-phospho-beta-D-ribosyl)-5-[(5-phospho-beta-D-ribosylamino)methylideneamino]imidazole-4-carboxamide [RHEA:20049]
  1-(5-phospho-beta-D-ribosyl)-ATP + H2O = 1-(5-phospho-beta-D-ribosyl)-5'-AMP + diphosphate + H(+) [RHEA:22828]
Step 4 of 9: 1-(5-phosphoribosyl)-5-[(5-phosphoribosylamino)methylideneamino]imidazole-4-carboxamide isomerase (EC 5.3.1.16). Genes: hisA (SAMN05661086_02886, A0A1I6KY63)
  1-(5-phospho-beta-D-ribosyl)-5-[(5-phospho-beta-D-ribosylamino)methylideneamino]imidazole-4-carboxamide = 5-[(5-phospho-1-deoxy-D-ribulos-1-ylimino)methylamino]-1-(5-phospho-beta-D-ribosyl)imidazole-4-carboxamide [RHEA:15469]
Step 5 of 9: imidazole glycerol-phosphate synthase (EC 4.3.2.10). Genes: hisF (SAMN05661086_03483, A0A1I6LQD9)
  5-[(5-phospho-1-deoxy-D-ribulos-1-ylimino)methylamino]-1-(5-phospho-beta-D-ribosyl)imidazole-4-carboxamide + L-glutamine = D-erythro-1-(imidazol-4-yl)glycerol 3-phosphate + 5-amino-1-(5-phospho-beta-D-ribosyl)imidazole-4-carboxamide + L-glutamate + H(+) [RHEA:24793]
Step 5 of 9: imidazole glycerol-phosphate synthase (EC 4.3.2.10); glutaminase (EC 3.5.1.2). Genes: hisH (SAMN05661086_03484, A0A1I6LPX6)
  5-[(5-phospho-1-deoxy-D-ribulos-1-ylimino)methylamino]-1-(5-phospho-beta-D-ribosyl)imidazole-4-carboxamide + L-glutamine = D-erythro-1-(imidazol-4-yl)glycerol 3-phosphate + 5-amino-1-(5-phospho-beta-D-ribosyl)imidazole-4-carboxamide + L-glutamate + H(+) [RHEA:24793]
  L-glutamine + H2O = L-glutamate + NH4(+) [RHEA:15889]
Step 6 of 9: imidazoleglycerol-phosphate dehydratase (EC 4.2.1.19). Genes: hisB (SAMN05661086_02885, A0A1I6KY75)
  D-erythro-1-(imidazol-4-yl)glycerol 3-phosphate = 3-(imidazol-4-yl)-2-oxopropyl phosphate + H2O [RHEA:11040]
Step 7 of 9: histidinol-phosphate transaminase (EC 2.6.1.9). Genes: hisC (SAMN05661086_00056, A0A1I6HK56), hisC (SAMN05661086_02299, A0A1I6K9F3)
  L-histidinol phosphate + 2-oxoglutarate = 3-(imidazol-4-yl)-2-oxopropyl phosphate + L-glutamate [RHEA:23744]
Step 8 of 9: histidinol-phosphatase (EC 3.1.3.15). Genes: SAMN05661086_02775 (A0A1I6KW83)
  L-histidinol phosphate + H2O = L-histidinol + phosphate [RHEA:14465]
Step 9 of 9: histidinol dehydrogenase (EC 1.1.1.23). Genes: hisD (SAMN05661086_02884, A0A1I6KYS6)
  L-histidinol + 2 NAD(+) + H2O = L-histidine + 2 NADH + 3 H(+) [RHEA:20641]

Not placed at a step:
Other members. Genes: hisZ (SAMN05661086_02882, A0A1I6KY53)
